Pathway: Citrate cycle (TCA cycle) - Ornithodoros turicata (relapsing fever tick)
KEGG pathway oti00020
Organism: Ornithodoros turicata (relapsing fever tick) (Eukaryotes > Animals > other Arthropods > Chelicerates)
Genes are placed on KEGG's reference pathway by orthology. The organism may not use every step.
Only part of this genome's gene assignments is listed here.
Class: Metabolism > Carbohydrate metabolism

The citrate cycle (TCA cycle, Krebs cycle) is an important aerobic pathway for the final steps of the oxidation of carbohydrates and fatty acids. The cycle starts with acetyl-CoA, the activated form of acetate, derived from glycolysis and pyruvate oxidation for carbohydrates and from beta oxidation of fatty acids. The two-carbon acetyl group in acetyl-CoA is transferred to the four-carbon compound of oxaloacetate to form the six-carbon compound of citrate. In a series of reactions two carbons in citrate are oxidized to CO2 and the reaction pathway supplies NADH for use in the oxidative phosphorylation and other metabolic processes. The pathway also supplies important precursor metabolites including 2-oxoglutarate. At the end of the cycle the remaining four-carbon part is transformed back to oxaloacetate. According to the genome sequence data, many organisms seem to lack genes for the full cycle, but contain genes for specific segments.

## Citrate cycle, first carbon oxidation, oxaloacetate => 2-oxoglutarate (module M00010, complete in this genome)
1. Oxaloacetate + Acetyl-CoA <=> Citrate. Citrate + CoA <=> Acetyl-CoA + H2O + Oxaloacetate (R00351, EC 2.3.3.1). Catalysed by citrate synthase: kdn (135367147).
2. Citrate <=> Isocitrate. Citrate <=> cis-Aconitate + H2O (R01325, EC 4.2.1.3). Catalysed by aconitate hydratase: 135375169, 135386275. Then: Isocitrate <=> cis-Aconitate + H2O (R01900, EC 4.2.1.3). Catalysed by aconitate hydratase: 135375169, 135386275. Alternatively: Citrate <=> Isocitrate (R01324, EC 4.2.1.3). Catalysed by aconitate hydratase: 135375169, 135386275.
3. Isocitrate => 2-Oxoglutarate. Reaction R01899 then R00268 or R00267 or R00709.

## Citrate cycle (TCA cycle, Krebs cycle) (module M00009, partly present)
1. Acetyl-CoA + Oxaloacetate <=> Citrate. Reaction R00351 (kdn), as in step 1 of module M00010.
2. Citrate <=> Isocitrate. Reaction R01325 (135375169, 135386275), as in step 2 of module M00010. Then: Reaction R01900 (135375169, 135386275), as in step 2 of module M00010. Alternatively: Reaction R01324 (135375169, 135386275), as in step 2 of module M00010.
3. Isocitrate => 2-Oxoglutarate. Reaction R01899 then R00268 or R00267 or R00709.
4. 2-Oxoglutarate + Enzyme N6-(lipoyl)lysine => [Dihydrolipoyllysine-residue succinyltransferase] S-succinyldihydrolipoyllysine. 2-Oxoglutarate + Thiamin diphosphate <=> 3-Carboxy-1-hydroxypropyl-ThPP + CO2 (R00621, EC 1.2.4.2). Catalysed by 2-oxoglutarate dehydrogenase E1 component: Nc73EF (135368409). Then: 3-Carboxy-1-hydroxypropyl-ThPP + Enzyme N6-(lipoyl)lysine <=> [Dihydrolipoyllysine-residue succinyltransferase] S-succinyldihydrolipoyllysine + Thiamin diphosphate (R03316, EC 1.2.4.2). Catalysed by 2-oxoglutarate dehydrogenase E1 component: Nc73EF. Alternatively: 2-Oxoglutarate + Enzyme N6-(lipoyl)lysine <=> [Dihydrolipoyllysine-residue succinyltransferase] S-succinyldihydrolipoyllysine + CO2 (R01700, EC 1.2.4.2). Catalysed by 2-oxoglutarate dehydrogenase E1 component: Nc73EF.
5. [Dihydrolipoyllysine-residue succinyltransferase] S-succinyldihydrolipoyllysine <=> Succinyl-CoA + Enzyme N6-(dihydrolipoyl)lysine. Reaction R02570.
6. Enzyme N6-(dihydrolipoyl)lysine <=> Enzyme N6-(lipoyl)lysine. Enzyme N6-(dihydrolipoyl)lysine + NAD+ <=> Enzyme N6-(lipoyl)lysine + NADH + H+ (R07618, EC 1.8.1.4). Catalysed by dihydrolipoyl dehydrogenase: 135388288.
7. Succinyl-CoA <=> Succinate. GTP + Succinate + CoA <=> GDP + Orthophosphate + Succinyl-CoA (R00432, EC 6.2.1.4). Catalysed by succinyl-CoA synthetase alpha subunit: Scsalpha1 (135377345). Alternatively: ITP + Succinate + CoA <=> IDP + Orthophosphate + Succinyl-CoA (R00727, EC 6.2.1.4). Catalysed by succinyl-CoA synthetase alpha subunit: Scsalpha1.
8. Succinate <=> Fumarate. Quinone + Succinate <=> Hydroquinone + Fumarate (R02164, EC 1.3.5.1). Catalysed by succinate dehydrogenase (ubiquinone) flavoprotein subunit: SdhA (135394257); succinate dehydrogenase (ubiquinone) iron-sulfur subunit: 135371029.
9. Fumarate <=> (S)-Malate. (S)-Malate <=> Fumarate + H2O (R01082, EC 4.2.1.2). Catalysed by fumarate hydratase, class II: 135397299.
10. (S)-Malate <=> Oxaloacetate. (S)-Malate + NAD+ <=> Oxaloacetate + NADH + H+ (R00342, EC 1.1.1.37). Catalysed by malate dehydrogenase: Mdh1 (135397416); malate dehydrogenase: Mdh2 (135371099).

## Further reactions
- Pyruvate + Thiamin diphosphate => 2-(alpha-Hydroxyethyl)thiamine diphosphate. Pyruvate + Thiamin diphosphate <=> 2-(alpha-Hydroxyethyl)thiamine diphosphate + CO2 (R00014, EC 1.2.4.1). Catalysed by pyruvate dehydrogenase E1 component subunit beta: Pdhb (135371176).
- 2-(alpha-Hydroxyethyl)thiamine diphosphate + Enzyme N6-(lipoyl)lysine <=> [Dihydrolipoyllysine-residue acetyltransferase] S-acetyldihydrolipoyllysine + Thiamin diphosphate (R03270, EC 1.2.4.1). Catalysed by pyruvate dehydrogenase E1 component subunit beta: Pdhb.
- Acetyl-CoA + Oxaloacetate <=> Citrate. ATP + Citrate + CoA <=> ADP + Orthophosphate + Acetyl-CoA + Oxaloacetate (R00352, EC 2.3.3.8). Catalysed by ATP citrate (pro-S)-lyase: ATPCL (135367206).
- Oxaloacetate => Phosphoenolpyruvate. GTP + Oxaloacetate <=> GDP + Phosphoenolpyruvate + CO2 (R00431, EC 4.1.1.32). Catalysed by phosphoenolpyruvate carboxykinase (GTP): 135377797.
- Oxaloacetate => Phosphoenolpyruvate. ITP + Oxaloacetate <=> IDP + Phosphoenolpyruvate + CO2 (R00726, EC 4.1.1.32). Catalysed by phosphoenolpyruvate carboxykinase (GTP): 135377797.
- Pyruvate => Oxaloacetate. ATP + Pyruvate + HCO3- <=> ADP + Orthophosphate + Oxaloacetate (R00344, EC 6.4.1.1). Catalysed by pyruvate carboxylase: PCB (135396615).

## Modules complete in this genome
- Citrate cycle, first carbon oxidation, oxaloacetate => 2-oxoglutarate (M00010)
